Organism: Paenacidovorax caeni. Proteins placed by automatic annotation (unreviewed entries).

Member: thymidylate synthase (EC 2.1.1.45). Genes: thyA (SAMN04489707_10544, A0A1I7KJD3)
  dUMP + (6R)-5,10-methylene-5,6,7,8-tetrahydrofolate = 7,8-dihydrofolate + dTMP [RHEA:12104]

Pathway: dTTP biosynthesis (pyrimidine metabolism) in Paenacidovorax caeni.
